Mismatch repair - Gluconobacter thailandicus
KEGG pathway gti03430
Organism: Gluconobacter thailandicus (Prokaryotes > Bacteria > Alphaproteobacteria > Gluconobacter)
The steps and any description are KEGG's general ones. This genome's genes are matched to them by orthology.
Class: Genetic Information Processing > Replication and repair

DNA mismatch repair (MMR) is a highly conserved biological pathway that plays a key role in maintaining genomic stability. MMR corrects DNA mismatches generated during DNA replication, thereby preventing mutations from becoming permanent in dividing cells. MMR also suppresses homologous recombination and was recently shown to play a role in DNA damage signaling. Defects in MMR are associated with genome-wide instability, predisposition to certain types of cancer including HNPCC, resistance to certain chemotherapeutic agents, and abnormalities in meiosis and sterility in mammalian systems. The Escherichia coli MMR pathway has been extensively studied and is well characterized. In E. coli, the mismatch-activated MutS-MutL-ATP complex licenses MutH to incise the nearest unmethylated GATC sequence. UvrD and an exonuclease generate a gap. This gap is filled by pol III and DNA ligase. The GATC sites are then methylated by Dam. Several human MMR proteins have been identified based on their homology to E. coli MMR proteins. These include human homologs of MutS and MutL. Although E. coli MutS and MutL proteins are homodimers, human MutS and MutL homologs are heterodimers. The role of hemimethylated dGATC sites as a signal for strand discrimination is not conserved from E. coli to human. Human MMR is presumed to be nick-directed in vivo, and is thought to discriminate daughter and template strands using a strand-specific nick.

Genes
  mutS (FXF46_09895): DNA mismatch repair protein MutS [K03555]
  mutL (FXF46_06610): DNA mismatch repair endonuclease MutL [K03572]
  FXF46_14700: AAA family ATPase [K03657; EC 5.6.2.4]
  FXF46_16280: ATP-dependent helicase [K03657; EC 5.6.2.4]
  FXF46_03405: exodeoxyribonuclease VII large subunit [K03601; EC 3.1.11.6]
  FXF46_09535: exodeoxyribonuclease VII large subunit [K03601; EC 3.1.11.6]
  FXF46_00845: exodeoxyribonuclease VII small subunit [K03602; EC 3.1.11.6]
  recJ (FXF46_07970): single-stranded-DNA-specific exonuclease RecJ [K07462; EC 3.1.-.-]
  ssb (FXF46_04870): single-stranded DNA-binding protein [K03111]
  ssb (FXF46_16370): single-stranded DNA-binding protein [K03111]
  ssb (FXF46_16645): single-stranded DNA-binding protein [K03111]
  ssb (FXF46_16705): single-stranded DNA-binding protein [K03111]
  dnaE (FXF46_15340): DNA polymerase III subunit alpha [K02337; EC 2.7.7.7]
  FXF46_14930: DNA polymerase III subunit beta [K02338; EC 2.7.7.7]
  FXF46_07645: DNA polymerase III subunit gamma/tau [K02343; EC 2.7.7.7]
  FXF46_01670: DNA polymerase III subunit delta [K02340; EC 2.7.7.7]
  FXF46_15020: DNA polymerase III subunit delta' [K02341; EC 2.7.7.7]
  dnaQ (FXF46_10355): DNA polymerase III subunit epsilon [K02342; EC 2.7.7.7]
  FXF46_01085: DNA polymerase III subunit chi [K02339; EC 2.7.7.7]
  ligA (FXF46_00240): NAD-dependent DNA ligase LigA [K01972; EC 6.5.1.2]
